A KEGG organism pathway
Organism: Bacteroides xylanisolvens (Prokaryotes > Bacteria > Bacteroidota > Bacteroides)
Derived from the reference map by orthology, which does not show that the pathway is active here.

## Reactions
L-Glutamate => 4-Aminobutanoate. L-Glutamate <=> 4-Aminobutanoate + CO2 (R00261, EC 4.1.1.15). Catalysed by glutamate decarboxylase: BXY_16740.
Succinate <=> Fumarate. Quinone + Succinate <=> Hydroquinone + Fumarate (R02164, EC 1.3.5.1). Catalysed by succinate dehydrogenase flavoprotein subunit: BXY_21330; succinate dehydrogenase iron-sulfur subunit: BXY_21340; succinate dehydrogenase cytochrome b subunit: BXY_21320.
Pyruvate => Acetyl-CoA. Acetyl-CoA + Formate <=> CoA + Pyruvate (R00212, EC 2.3.1.54). Catalysed by formate C-acetyltransferase: BXY_40630.
Pyruvate => (S)-2-Acetolactate. (S)-2-Acetolactate + CO2 <=> 2 Pyruvate (R00226, EC 2.2.1.6). Catalysed by acetolactate synthase I/II/III large subunit: BXY_12250; acetolactate synthase I/III small subunit: BXY_12260.
Pyruvate => Acetyl-CoA. 2 Reduced ferredoxin + Acetyl-CoA + CO2 + 2 H+ <=> 2 Oxidized ferredoxin + Pyruvate + CoA (R01196, EC 1.2.7.1, 1.2.7.11). Catalysed by 2-oxoglutarate/2-oxoacid ferredoxin oxidoreductase subunit alpha: BXY_15370, BXY_19980; 2-oxoglutarate/2-oxoacid ferredoxin oxidoreductase subunit beta: BXY_15350, BXY_19990; pyruvate-ferredoxin/flavodoxin oxidoreductase: BXY_14220.
Butanoic acid <=> Butanoylphosphate. ATP + Butanoic acid <=> ADP + Butanoylphosphate (R01688, EC 2.7.2.7). Catalysed by butyrate kinase: BXY_16850.
Glutaconyl-1-CoA => Crotonoyl-CoA. Glutaconyl-1-CoA <=> Crotonoyl-CoA + CO2 (R03028, EC 1.3.8.6, 7.2.4.5). Catalysed by carboxybiotin decarboxylase: BXY_47010, BXY_46890; glutaconyl-CoA/methylmalonyl-CoA decarboxylase subunit gamma: BXY_46880.

## Compounds on the reference map, across all species
Pyruvate; Acetyl-CoA; L-Glutamate; 2-Oxoglutarate; Succinate; Succinyl-CoA; Fumarate; Methanol; Butanoyl-CoA; Acetoacetate; Acetone; Succinate semialdehyde; Butanoic acid; Acetoacetyl-CoA; 4-Aminobutanoate; (S)-3-Hydroxy-3-methylglutaryl-CoA; (R)-Malate; Diacetyl; (R)-Acetoin; Crotonoyl-CoA; 4-Hydroxybutanoic acid; (R)-3-Hydroxybutanoate; (S)-3-Hydroxybutanoyl-CoA; Maleic acid; Butanal; (S)-Acetoin; Propan-2-ol; Vinylacetyl-CoA; Glutaconyl-1-CoA; Butanoylphosphate; 2-Hydroxyglutarate; (R,R)-Butane-2,3-diol; (S,S)-Butane-2,3-diol; 2-Hydroxyglutaryl-CoA; (R)-3-Hydroxybutanoyl-CoA; (R)-3-((R)-3-Hydroxybutanoyloxy)butanoate; (S)-2-Acetolactate; 1-Butanol; Poly-beta-hydroxybutyrate; 3-Butynoate; 3-Butyn-1-al; 3-Butyn-1-ol; 4-Hydroxybutyryl-CoA; Methyl acetate; meso-2,3-Butanediol; Propane; Butane

This pathway is Butanoate metabolism - Bacteroides xylanisolvens.
KEGG pathway bxy00650
Class: Metabolism > Carbohydrate metabolism

## Related pathways
Glycolysis / Gluconeogenesis; Citrate cycle (TCA cycle); Alanine, aspartate and glutamate metabolism; Arginine and proline metabolism; Pyruvate metabolism; Vitamin B6 metabolism
